Organism: Brassica oleracea

Inferred computationally, by protein orthology, from the curated rice pathway; names of forms and residue numbers follow that pathway's proteins.

Steps (the source gives no order):

(1) isochorismate synthase, plastid stroma
CRSM → isochorismate
Compartment: plastid stroma
Catalysed by: Homologues of ICS1, isochorismate synthase activity (EC 5.4.4.2)
Where:
  CRSM = chorismic acid
  isochorismate = isochorismic acid
  Homologues of ICS1 = any of LOC106312633, LOC106322548, LOC106296685, LOC106293190, LOC106301026

(2) Phenylalanine ammonia-lyase
L-Phe → NH3 + trans-cinnamate
Compartment: cytosol
Catalysed by: Homologues of phenylalanine ammonia-lyase (LOC_OS04G43760.1), phenylalanine ammonia-lyase activity (EC 4.3.1.24)
Where:
  L-Phe = L-phenylalanine zwitterion
  trans-cinnamate = trans-cinnamic acid
  Homologues of phenylalanine ammonia-lyase (LOC_OS04G43760.1) = any of Bo00703s080, LOC106342153, LOC106342166, LOC106294585, Bo4g145690, LOC106300639, LOC106311920
Follows, from another pathway: aromatic amino acid transferase
Leads on, in another pathway, to: Trans-cinnamate 4-monooxygenase

Members (12): Bo00703s080, Bo4g145690, LOC106293190, LOC106294585, LOC106296685, LOC106300639, LOC106301026, LOC106311920, LOC106312633, LOC106322548, LOC106342153, LOC106342166

Pathway: Salicylate biosynthesis
Plant Reactome R-BOL-1119261; GO: salicylic acid biosynthetic process (GO:0009697)

Parent pathway: Secondary metabolism